L-proline biosynthesis in Pseudanabaena biceps PCC 7429

Class: Amino-acid biosynthesis. Proteins placed by automatic annotation (unreviewed entries).

Sub-pathway: L-glutamate 5-semialdehyde from L-glutamate
Step 1 of 2: glutamate 5-kinase (EC 2.7.2.11). Genes: proB (Pse7429DRAFT_1340, L8N1M3)
  L-glutamate + ATP = L-glutamyl 5-phosphate + ADP [RHEA:14877]
Step 2 of 2: glutamate-5-semialdehyde dehydrogenase (EC 1.2.1.41). Genes: proA (Pse7429DRAFT_1674, L8MX45), proA (Pse7429DRAFT_2261, L8N1D8)
  L-glutamate 5-semialdehyde + phosphate + NADP(+) = L-glutamyl 5-phosphate + NADPH + H(+) [RHEA:19541]

Sub-pathway: L-proline from L-glutamate 5-semialdehyde
Step 1 of 1: pyrroline-5-carboxylate reductase (EC 1.5.1.2). Genes: proC (Pse7429DRAFT_2074, L8N0J1)
  L-proline + NAD(+) = (S)-1-pyrroline-5-carboxylate + NADH + 2 H(+) [RHEA:14105]
  L-proline + NADP(+) = (S)-1-pyrroline-5-carboxylate + NADPH + 2 H(+) [RHEA:14109]
